Clusters of the STRING functional association network
Organism: Curtobacterium citreum

Mixed, incl. Peroxiredoxin activity, and Hydroxynitrile lyase-like, cupin domain: KTR23171.1 (2,5-diketo-D-gluconic acid reductase); KTR23172.1 (Cupin); KTR23173.1 (Hypothetical protein); KTR23174.1 (4-carboxymuconolactone decarboxylase); KTR23247.1 (XRE family transcriptional regulator)
Mixed, incl. DNA polymerase A, and DNA ligase activity: KTR25210.1 (Helicase); KTR19551.1 (Hypothetical protein); KTR19457.1 (ATP-dependent DNA ligase); KTR15202.1 (Hypothetical protein); polA (DNA polymerase I)
Mixed, incl. DNA alkylation, and PhoH-like protein: KTR25051.1 (DNA methyltransferase); KTR25052.1 (Hypothetical protein); KTR25053.1 (Acetyltransferase); KTR23230.1 (Aldo/keto reductase); KTR10891.1 (Hemolysin III); KTR10898.1 (ATP-binding protein)
Mixed, incl. Transposase activity, and DNA recombination: KTR25200.1 (Membrane protein); KTR23716.1 (Hypothetical protein); KTR23167.1 (HigA family addiction module antidote protein); KTR23055.1 (Hypothetical protein); KTR20144.1 (tRNA synthetase RNA-binding protein); KTR20145.1 (Hypothetical protein); KTR19649.1 (Integrase); KTR19373.1 (Hypothetical protein); KTR19357.1 (ATPase); KTR17851.1 (Nucleotide pyrophosphohydrolase); KTR17852.1 (ATPase AAA); KTR17474.1 (Zinc-binding protein); KTR17454.1 (Hypothetical protein); KTR17455.1 (Hypothetical protein); KTR15203.1 (Hypothetical protein); KTR09052.1 (Membrane protein); KTR09053.1 (Hypothetical protein); KTR09054.1 (Hypothetical protein); KTR09055.1 (Hypothetical protein); KTR09056.1 (Hypothetical protein); KTR09057.1 (Peroxiredoxin); KTR08923.1 (Transposase); KTR08380.1 (Polyisoprenoid-binding protein); KTR07010.1 (Amino acid transporter); KTR07015.1 (Hypothetical protein); KTR04578.1 (Transposase); KTR04577.1 (Integrase); KTR03834.1 (Integrase); KTR03745.1 (DNA invertase); KTR03746.1 (Hypothetical protein); KTR03747.1 (Membrane protein); KTR03166.1 (Integrase)
Mixed, incl. Transposase activity, and GIY-YIG endonuclease: KTR25200.1 (Membrane protein); KTR23716.1 (Hypothetical protein); KTR23167.1 (HigA family addiction module antidote protein); KTR19373.1 (Hypothetical protein); KTR19357.1 (ATPase); KTR17851.1 (Nucleotide pyrophosphohydrolase); KTR17852.1 (ATPase AAA); KTR15203.1 (Hypothetical protein); KTR08923.1 (Transposase); KTR07010.1 (Amino acid transporter); KTR07015.1 (Hypothetical protein); KTR04578.1 (Transposase); KTR04577.1 (Integrase); KTR03834.1 (Integrase); KTR03745.1 (DNA invertase); KTR03746.1 (Hypothetical protein); KTR03747.1 (Membrane protein); KTR03166.1 (Integrase)
Transposase activity, and Resolvase, HTH domain: KTR15203.1 (Hypothetical protein); KTR08923.1 (Transposase); KTR07010.1 (Amino acid transporter); KTR07015.1 (Hypothetical protein); KTR04578.1 (Transposase); KTR04577.1 (Integrase); KTR03834.1 (Integrase); KTR03745.1 (DNA invertase); KTR03746.1 (Hypothetical protein); KTR03747.1 (Membrane protein); KTR03166.1 (Integrase)
Transposase activity: KTR15203.1 (Hypothetical protein); KTR04578.1 (Transposase); KTR04577.1 (Integrase); KTR03834.1 (Integrase); KTR03166.1 (Integrase)
Mixed, incl. Resolvase, HTH domain, and EamA domain: KTR07010.1 (Amino acid transporter); KTR07015.1 (Hypothetical protein); KTR03745.1 (DNA invertase); KTR03746.1 (Hypothetical protein); KTR03747.1 (Membrane protein)
Mixed, incl. GIY-YIG endonuclease, and Bacteriophage T5, Orf172 DNA-binding: KTR25200.1 (Membrane protein); KTR23167.1 (HigA family addiction module antidote protein); KTR19373.1 (Hypothetical protein); KTR19357.1 (ATPase); KTR17851.1 (Nucleotide pyrophosphohydrolase); KTR17852.1 (ATPase AAA)
Mostly uncharacterized, incl. Response to heat, and Protein-exporting ATPase activity: KTR23055.1 (Hypothetical protein); KTR20144.1 (tRNA synthetase RNA-binding protein); KTR20145.1 (Hypothetical protein); KTR19649.1 (Integrase); KTR17474.1 (Zinc-binding protein); KTR17454.1 (Hypothetical protein); KTR17455.1 (Hypothetical protein); KTR09052.1 (Membrane protein); KTR09053.1 (Hypothetical protein); KTR09054.1 (Hypothetical protein); KTR09055.1 (Hypothetical protein); KTR09056.1 (Hypothetical protein); KTR09057.1 (Peroxiredoxin); KTR08380.1 (Polyisoprenoid-binding protein)
Mixed, incl. Peroxiredoxin, AhpC-type, and Lambda repressor-like, DNA-binding domain superfamily: KTR09052.1 (Membrane protein); KTR09053.1 (Hypothetical protein); KTR09054.1 (Hypothetical protein); KTR09055.1 (Hypothetical protein); KTR09057.1 (Peroxiredoxin)
Mixed, incl. Protein-exporting ATPase activity, and YceI-like domain: KTR19649.1 (Integrase); KTR17474.1 (Zinc-binding protein); KTR17454.1 (Hypothetical protein); KTR17455.1 (Hypothetical protein); KTR08380.1 (Polyisoprenoid-binding protein)
Mixed, incl. Major facilitator superfamily, and Ribonuclease HepT-like: KTR25233.1 (MFS transporter permease); KTR25198.1 (Hypothetical protein); KTR25234.1 (Hypothetical protein); KTR25224.1 (Neutral zinc metallopeptidase); KTR25112.1 (Major facilitator transporter); KTR25050.1 (MFS transporter permease); KTR24814.1 (Major facilitator transporter); KTR24819.1 (Hypothetical protein); KTR23733.1 (Hypothetical protein); KTR22381.1 (Hypothetical protein); KTR22382.1 (Hypothetical protein); KTR22383.1 (ABC transporter); KTR21399.1 (Multidrug MFS transporter); KTR21072.1 (Major facilitator transporter); KTR21096.1 (Hypothetical protein); KTR20553.1 (Multidrug MFS transporter); KTR20554.1 (Hypothetical protein); KTR19405.1 (ABC transporter); KTR19379.1 (Amino acid permease); KTR19380.1 (Hypothetical protein); KTR18814.1 (MFS transporter); KTR12357.1 (TetR family transcriptional regulator); KTR12359.1 (MFS transporter); KTR11054.1 (DNA-binding protein); KTR11055.1 (Hypothetical protein); KTR10886.1 (Membrane protein); KTR10026.1 (MFS transporter permease); KTR08934.1 (Hypothetical protein); KTR08930.1 (Hypothetical protein); KTR03954.1 (ATPase); KTR03956.1 (Major facilitator transporter)
Mixed, incl. Ribonuclease HepT-like, and Nucleotidyltransferase domain: KTR25234.1 (Hypothetical protein); KTR25224.1 (Neutral zinc metallopeptidase); KTR24819.1 (Hypothetical protein); KTR22381.1 (Hypothetical protein); KTR22382.1 (Hypothetical protein); KTR22383.1 (ABC transporter); KTR19405.1 (ABC transporter); KTR19379.1 (Amino acid permease); KTR19380.1 (Hypothetical protein); KTR11054.1 (DNA-binding protein); KTR11055.1 (Hypothetical protein); KTR10886.1 (Membrane protein); KTR08934.1 (Hypothetical protein); KTR08930.1 (Hypothetical protein); KTR03954.1 (ATPase); KTR03956.1 (Major facilitator transporter)
Mixed, incl. DNA alkylation, and Sequence-specific double-stranded DNA binding: KTR25234.1 (Hypothetical protein); KTR24819.1 (Hypothetical protein); KTR19405.1 (ABC transporter); KTR19379.1 (Amino acid permease); KTR19380.1 (Hypothetical protein)
Mixed, incl. Xenobiotic export from cell, and DNA geometric change: KTR25224.1 (Neutral zinc metallopeptidase); KTR22381.1 (Hypothetical protein); KTR22382.1 (Hypothetical protein); KTR22383.1 (ABC transporter); KTR10886.1 (Membrane protein); KTR03954.1 (ATPase); KTR03956.1 (Major facilitator transporter)
Major facilitator superfamily: KTR25112.1 (Major facilitator transporter); KTR25050.1 (MFS transporter permease); KTR24814.1 (Major facilitator transporter); KTR23733.1 (Hypothetical protein); KTR21399.1 (Multidrug MFS transporter); KTR21072.1 (Major facilitator transporter); KTR21096.1 (Hypothetical protein); KTR18814.1 (MFS transporter); KTR12357.1 (TetR family transcriptional regulator); KTR12359.1 (MFS transporter); KTR10026.1 (MFS transporter permease)
Mixed, incl. Drug resistance transporter EmrB-like, and Transmembrane secretion effector: KTR25112.1 (Major facilitator transporter); KTR25050.1 (MFS transporter permease); KTR24814.1 (Major facilitator transporter); KTR23733.1 (Hypothetical protein); KTR21096.1 (Hypothetical protein); KTR18814.1 (MFS transporter)
Nucleotide-excision repair, and DNA recombination: radA (DNA repair protein RadA); mfd (Transcription-repair coupling factor); recO (DNA recombination protein RecO); KTR14616.1 (ABC transporter); KTR11930.1 (Daunorubicin resistance protein DrrC); uvrC (Excinuclease ABC subunit C); uvrA (Excinuclease ABC subunit A); uvrB (Excinuclease ABC subunit B); recA (Recombinase RecA); recX (Hypothetical protein); ruvA (ATP-dependent DNA helicase RuvA); ruvB (ATP-dependent DNA helicase RuvB); recR (Recombinase RecR)
DNA recombination, and Recombinational repair: radA (DNA repair protein RadA); recO (DNA recombination protein RecO); recA (Recombinase RecA); recX (Hypothetical protein); ruvA (ATP-dependent DNA helicase RuvA); ruvB (ATP-dependent DNA helicase RuvB); recR (Recombinase RecR)
Mixed, incl. cAMP, and Sortase domain: KTR25085.1 (Hypothetical protein); KTR25086.1 (Sortase); KTR19555.1 (Amino acid permease); KTR19565.1 (Hypothetical protein); KTR19436.1 (Hypothetical protein); cpdA (Metallophosphatase); KTR10182.1 (Hypothetical protein); KTR10183.1 (Peptidase C14); KTR10184.1 (Hypothetical protein); KTR10185.1 (Hypothetical protein); cpdA-2 (3',5'-cyclic-nucleotide phosphodiesterase)
cAMP, and Domain of unknown function DUF427: KTR19555.1 (Amino acid permease); KTR19565.1 (Hypothetical protein); KTR19436.1 (Hypothetical protein); cpdA (Metallophosphatase); cpdA-2 (3',5'-cyclic-nucleotide phosphodiesterase)
Mixed, incl. Sugar transporter, conserved site, and Gated channel activity: KTR24966.1 (Amino acid permease); KTR24967.1 (Hypothetical protein); KTR24493.1 (Hypothetical protein); KTR24494.1 (Membrane protein YeiH); KTR24055.1 (Polysaccharide deacetylase); KTR24056.1 (Hypothetical protein); KTR24059.1 (Hypothetical protein); KTR24060.1 (MFS transporter); KTR24058.1 (Hypothetical protein); KTR19553.1 (Manganese transporter); KTR19564.1 (Hypothetical protein); KTR19554.1 (Hypothetical protein); KTR18966.1 (Major facilitator transporter); KTR14807.1 (Hypothetical protein); KTR14808.1 (Hypothetical protein); KTR14809.1 (Major facilitator transporter); KTR14826.1 (Hypothetical protein); KTR14810.1 (Hypothetical protein); KTR14811.1 (Chloride channel protein); aspA (Aspartate ammonia-lyase); KTR11949.1 (Chloride channel protein); KTR11951.1 (Transporter); KTR10172.1 (Hypothetical protein); KTR10175.1 (Hypothetical protein); KTR10176.1 (Hypothetical protein); KTR09049.1 (Mechanosensitive ion channel protein MscS); KTR09050.1 (L-asparagine permease); KTR09051.1 (Hypothetical protein); KTR08974.1 (MFS transporter); KTR02526.1 (Permease); KTR02527.1 (TetR family transcriptional regulator); KTR02528.1 (Ligand-binding protein SH3); KTR02529.1 (Ligand-binding protein SH3)
Mixed, incl. Chloride transport, and Sugar/inositol transporter: KTR24966.1 (Amino acid permease); KTR24967.1 (Hypothetical protein); KTR19553.1 (Manganese transporter); KTR19564.1 (Hypothetical protein); KTR19554.1 (Hypothetical protein); KTR18966.1 (Major facilitator transporter); KTR14807.1 (Hypothetical protein); KTR14808.1 (Hypothetical protein); KTR14809.1 (Major facilitator transporter); KTR14826.1 (Hypothetical protein); KTR14810.1 (Hypothetical protein); KTR14811.1 (Chloride channel protein); KTR11949.1 (Chloride channel protein); KTR11951.1 (Transporter); KTR10172.1 (Hypothetical protein); KTR08974.1 (MFS transporter)
Mixed, incl. Chloride transport, and Sugar/inositol transporter: KTR14807.1 (Hypothetical protein); KTR14808.1 (Hypothetical protein); KTR14809.1 (Major facilitator transporter); KTR14826.1 (Hypothetical protein); KTR14810.1 (Hypothetical protein); KTR14811.1 (Chloride channel protein)
Mixed, incl. NRAMP family, and Chloride transport: KTR19553.1 (Manganese transporter); KTR19564.1 (Hypothetical protein); KTR19554.1 (Hypothetical protein); KTR11949.1 (Chloride channel protein); KTR11951.1 (Transporter); KTR10172.1 (Hypothetical protein)
Mixed, incl. Small Multidrug Resistance protein, and NodB homology domain: KTR24055.1 (Polysaccharide deacetylase); KTR24056.1 (Hypothetical protein); KTR24059.1 (Hypothetical protein); KTR24060.1 (MFS transporter); KTR24058.1 (Hypothetical protein); aspA (Aspartate ammonia-lyase); KTR09049.1 (Mechanosensitive ion channel protein MscS); KTR09050.1 (L-asparagine permease); KTR09051.1 (Hypothetical protein); KTR02526.1 (Permease); KTR02527.1 (TetR family transcriptional regulator); KTR02528.1 (Ligand-binding protein SH3); KTR02529.1 (Ligand-binding protein SH3)
Mixed, incl. NodB homology domain, and Asparaginase activity: KTR24055.1 (Polysaccharide deacetylase); KTR24056.1 (Hypothetical protein); KTR24059.1 (Hypothetical protein); KTR24060.1 (MFS transporter); aspA (Aspartate ammonia-lyase)
Mostly uncharacterized, incl. Sodium, and Putative sugar-binding domain: KTR25284.1 (Sodium:proton antiporter); KTR25285.1 (Hypothetical protein); KTR19818.1 (Hypothetical protein); KTR19819.1 (Hypothetical protein); KTR19820.1 (Hypothetical protein); KTR19821.1 (Hypothetical protein); KTR19458.1 (Hypothetical protein); KTR19459.1 (Hypothetical protein); KTR19509.1 (Fumarylacetoacetate hydrolase); KTR19460.1 (Hypothetical protein); KTR17849.1 (Hypothetical protein); KTR04605.1 (GntR family transcriptional regulator); KTR04606.1 (Hypothetical protein); KTR04258.1 (Hypothetical protein); KTR04259.1 (Short-chain dehydrogenase)
Mixed, incl. Sodium, and Putative sugar-binding domain: KTR25284.1 (Sodium:proton antiporter); KTR25285.1 (Hypothetical protein); KTR19818.1 (Hypothetical protein); KTR19819.1 (Hypothetical protein); KTR19820.1 (Hypothetical protein); KTR19821.1 (Hypothetical protein); KTR04258.1 (Hypothetical protein); KTR04259.1 (Short-chain dehydrogenase)
Mixed, incl. Fumarylacetoacetase-like, C-terminal, and Transcription regulator HTH, GntR: KTR19458.1 (Hypothetical protein); KTR19459.1 (Hypothetical protein); KTR19509.1 (Fumarylacetoacetate hydrolase); KTR19460.1 (Hypothetical protein); KTR17849.1 (Hypothetical protein); KTR04605.1 (GntR family transcriptional regulator); KTR04606.1 (Hypothetical protein)
Nucleotide-excision repair: mfd (Transcription-repair coupling factor); KTR14616.1 (ABC transporter); KTR11930.1 (Daunorubicin resistance protein DrrC); uvrC (Excinuclease ABC subunit C); uvrA (Excinuclease ABC subunit A); uvrB (Excinuclease ABC subunit B)
Mixed, incl. Cardiolipin synthase N-terminal, and DNA-binding HTH domain, TetR-type, conserved site: KTR25093.1 (Acetyltransferase); KTR25094.1 (Hypothetical protein); KTR23028.1 (LysR family transcriptional regulator); KTR23029.1 (Hypothetical protein); KTR11547.1 (Hypothetical protein); KTR11548.1 (Hypothetical protein)
Mixed, incl. Glutaredoxin-like protein NrdH, and Toxin-antitoxin complex: KTR23711.1 (Hypothetical protein); KTR23712.1 (Hypothetical protein); KTR23713.1 (Glutaredoxin); KTR23714.1 (Hypothetical protein); KTR23715.1 (Toxin HicA)
Oxoprolinase family, and Cytosine transport: KTR08690.1 (Hypothetical protein); KTR08691.1 (Hypothetical protein); KTR08692.1 (Hypothetical protein); KTR08700.1 (Hypothetical protein); KTR08693.1 (Hydantoinase subunit beta); KTR08694.1 (Allantoin permease)
Mixed, incl. DNA binding: KTR23177.1 (Hypothetical protein); KTR23178.1 (Hypothetical protein); KTR23179.1 (Hypothetical protein); KTR23180.1 (Hypothetical protein); KTR23181.1 (Hypothetical protein); KTR23182.1 (Hypothetical protein); KTR23183.1 (Hypothetical protein); KTR23184.1 (Hypothetical protein)
DNA replication: KTR24108.1 (DNA polymerase III subunit epsilon); KTR23190.1 (Helicase DnaB); KTR23193.1 (Single-stranded DNA-binding protein); KTR19901.1 (DNA polymerase III subunit delta); KTR19894.1 (DNA polymerase III subunit alpha); KTR19652.1 (DNA polymerase III subunit epsilon); KTR18181.1 (Hypothetical protein); KTR17850.1 (Hypothetical protein); dnaG (DNA primase); KTR14993.1 (DNA polymerase III subunit delta); KTR03968.1 (Hypothetical protein); dnaX (Hypothetical protein)
DNA polymerase complex, and Exonuclease, RNase T/DNA polymerase III: KTR24108.1 (DNA polymerase III subunit epsilon); KTR19901.1 (DNA polymerase III subunit delta); KTR19894.1 (DNA polymerase III subunit alpha); KTR19652.1 (DNA polymerase III subunit epsilon); KTR14993.1 (DNA polymerase III subunit delta); KTR03968.1 (Hypothetical protein); dnaX (Hypothetical protein)
Mixed, incl. DNA negative supercoiling activity, and Protein carrier chaperone: KTR23248.1 (Hypothetical protein); KTR23200.1 (Chromosome partitioning protein ParB); KTR23201.1 (Chromosome partitioning protein); rsmG (16S rRNA methyltransferase); KTR23250.1 (DNA-binding protein); KTR23251.1 (Preprotein translocase subunit YidC); KTR23203.1 (Hypothetical protein); rnpA (Ribonuclease P); dnaA (Chromosomal replication initiator protein DnaA); KTR23206.1 (DNA polymerase III subunit beta); recF (Recombinase RecF); KTR23208.1 (Hypothetical protein); gyrB (DNA gyrase subunit B); gyrA (DNA gyrase subunit A); KTR23210.1 (Membrane protein); KTR14758.1 (DNA topoisomerase IV subunit A); KTR14759.1 (DNA topoisomerase IV subunit B); KTR14760.1 (Hypothetical protein)
DNA negative supercoiling activity, and DNA replication: KTR23248.1 (Hypothetical protein); dnaA (Chromosomal replication initiator protein DnaA); KTR23206.1 (DNA polymerase III subunit beta); recF (Recombinase RecF); KTR23208.1 (Hypothetical protein); gyrB (DNA gyrase subunit B); gyrA (DNA gyrase subunit A); KTR23210.1 (Membrane protein); KTR14758.1 (DNA topoisomerase IV subunit A); KTR14759.1 (DNA topoisomerase IV subunit B); KTR14760.1 (Hypothetical protein)
